Pathway: Amino sugar and nucleotide sugar metabolism - Vibrio cyclitrophicus
KEGG pathway vcc00520
Organism: Vibrio cyclitrophicus (Prokaryotes > Bacteria > other Gammaproteobacteria > Vibrio)
Projected from a reference pathway through KEGG orthologs, so not all of it need apply to this organism.
Class: Metabolism > Glycan biosynthesis and metabolism

UDP-MurNAc biosynthesis, Fru-6P => UDP-MurNAc (module M00995, complete in this genome):
(1) D-Fructose 6-phosphate => D-Glucosamine 6-phosphate. L-Glutamine + D-Fructose 6-phosphate <=> L-Glutamate + D-Glucosamine 6-phosphate (R00768, EC 2.6.1.16). Catalysed by glutamine---fructose-6-phosphate transaminase (isomerizing): glmS (FAZ90_12945).
(2) D-Glucosamine 6-phosphate <=> alpha-D-Glucosamine 1-phosphate. alpha-D-Glucosamine 1-phosphate <=> D-Glucosamine 6-phosphate (R02060, EC 5.4.2.10). Catalysed by phosphoglucosamine mutase: glmM (FAZ90_03080).
(3) alpha-D-Glucosamine 1-phosphate => N-Acetyl-alpha-D-glucosamine 1-phosphate. Acetyl-CoA + alpha-D-Glucosamine 1-phosphate <=> CoA + N-Acetyl-alpha-D-glucosamine 1-phosphate (R05332, EC 2.3.1.157). Catalysed by bifunctional UDP-N-acetylglucosamine pyrophosphorylase / glucosamine-1-phosphate N-acetyltransferase: glmU (FAZ90_15040).
(4) N-Acetyl-alpha-D-glucosamine 1-phosphate => UDP-N-acetyl-alpha-D-glucosamine. UTP + N-Acetyl-alpha-D-glucosamine 1-phosphate <=> Diphosphate + UDP-N-acetyl-alpha-D-glucosamine (R00416, EC 2.7.7.23). Catalysed by bifunctional UDP-N-acetylglucosamine pyrophosphorylase / glucosamine-1-phosphate N-acetyltransferase: glmU.
(5) UDP-N-acetyl-alpha-D-glucosamine => UDP-N-acetyl-3-(1-carboxyvinyl)-D-glucosamine. Phosphoenolpyruvate + UDP-N-acetyl-alpha-D-glucosamine <=> UDP-N-acetyl-3-(1-carboxyvinyl)-D-glucosamine + Orthophosphate (R00660, EC 2.5.1.7). Catalysed by UDP-N-acetylglucosamine 1-carboxyvinyltransferase: murA (FAZ90_01875).
(6) UDP-N-acetyl-3-(1-carboxyvinyl)-D-glucosamine => UDP-N-acetylmuramate. UDP-N-acetylmuramate + NAD+ <=> UDP-N-acetyl-3-(1-carboxyvinyl)-D-glucosamine + NADH + H+ (R03191, EC 1.3.1.98). Catalysed by UDP-N-acetylmuramate dehydrogenase: murB (FAZ90_00755). Alternatively: UDP-N-acetylmuramate + NADP+ <=> UDP-N-acetyl-3-(1-carboxyvinyl)-D-glucosamine + NADPH + H+ (R03192, EC 1.3.1.98). Catalysed by UDP-N-acetylmuramate dehydrogenase: murB.

GDP-Man biosynthesis, Fru-6P => GDP-Man (module M01000, complete in this genome):
(1) D-Fructose 6-phosphate <=> D-Mannose 6-phosphate. D-Mannose 6-phosphate <=> D-Fructose 6-phosphate (R00772, EC 5.3.1.8). Catalysed by mannose-6-phosphate isomerase: manA (FAZ90_17005), manA (FAZ90_21125).
(2) D-Mannose 6-phosphate <=> D-Mannose 1-phosphate (R01818, EC 5.4.2.8). Catalysed by phosphomannomutase: FAZ90_16075, FAZ90_16155.
(3) D-Mannose 1-phosphate <=> GDP-mannose. GTP + D-Mannose 1-phosphate <=> Diphosphate + GDP-mannose (R00885, EC 2.7.7.13). Catalysed by mannose-1-phosphate guanylyltransferase: FAZ90_16070.

UDP-Gal biosynthesis, Gal => UDP-Gal (module M00554, complete in this genome):
(1) alpha-D-Galactose => alpha-D-Galactose 1-phosphate. ATP + alpha-D-Galactose <=> ADP + alpha-D-Galactose 1-phosphate (R01092, EC 2.7.1.6). Catalysed by galactokinase: galK (FAZ90_03460).
(2) alpha-D-Galactose 1-phosphate <=> UDP-alpha-D-galactose. UDP-glucose + alpha-D-Galactose 1-phosphate <=> D-Glucose 1-phosphate + UDP-alpha-D-galactose (R00955, EC 2.7.7.12). Catalysed by UDPglucose--hexose-1-phosphate uridylyltransferase: FAZ90_03455.

UDP-GlcA/GalA biosynthesis, UDP-Glc => UDP-GlcA => UDP-GalA (module M00999, complete in this genome):
(1) UDP-glucose => UDP-glucuronate. UDP-glucose + H2O + 2 NAD+ <=> UDP-glucuronate + 2 NADH + 2 H+ (R00286, EC 1.1.1.22). Catalysed by UDPglucose 6-dehydrogenase: FAZ90_13995, FAZ90_14205.
(2) UDP-glucuronate <=> UDP-D-galacturonate (R01385, EC 5.1.3.6). Catalysed by UDP-glucuronate 4-epimerase: FAZ90_13990, FAZ90_14295.

UDP-Glc biosynthesis, Glc => UDP-Glc (module M00549, partly present):
(1) alpha-D-Glucose => alpha-D-Glucose 6-phosphate. Reaction R01786 or R02189. No gene is listed for this step.
(2) alpha-D-Glucose 6-phosphate <=> D-Glucose 1-phosphate. D-Glucose 1-phosphate <=> alpha-D-Glucose 6-phosphate (R00959, EC 5.4.2.2). Catalysed by phosphoglucomutase: pgm (FAZ90_04325).
(3) D-Glucose 1-phosphate <=> UDP-glucose. UTP + D-Glucose 1-phosphate <=> Diphosphate + UDP-glucose (R00289, EC 2.7.7.9). Catalysed by UTP--glucose-1-phosphate uridylyltransferase: galU (FAZ90_13985), galU (FAZ90_13315).

Further reactions:
  1,6-Anhydro-N-acetyl-beta-muramate => N-Acetylmuramic acid 6-phosphate. ATP + 1,6-Anhydro-N-acetyl-beta-muramate + H2O <=> ADP + N-Acetylmuramic acid 6-phosphate (R12755, EC 2.7.1.170). Catalysed by anhydro-N-acetylmuramic acid kinase: FAZ90_12290.
  N-Acetyl-D-glucosamine => N-Acetyl-D-glucosamine 6-phosphate. ATP + N-Acetyl-D-glucosamine <=> ADP + N-Acetyl-D-glucosamine 6-phosphate (R01201, EC 2.7.1.59). Catalysed by N-acetylglucosamine kinase: nagK (FAZ90_07565).
  UDP-glucose <=> UDP-alpha-D-galactose (R00291, EC 5.1.3.2). Catalysed by UDP-glucose 4-epimerase: galE (FAZ90_03450), galE (FAZ90_22080).
  D-Glucosamine 6-phosphate => D-Fructose 6-phosphate. D-Glucosamine 6-phosphate + H2O <=> D-Fructose 6-phosphate + Ammonia (R00765, EC 3.5.99.6). Catalysed by glucosamine-6-phosphate deaminase: FAZ90_17755.
  Chitin => N-Acetyl-D-glucosamine. Chitin + H2O <=> N-Acetyl-D-glucosamine + Chitin (R01206, EC 3.2.1.14). Catalysed by chitinase: FAZ90_17665, FAZ90_08210.
  N-Acetyl-D-glucosamine 6-phosphate => D-Glucosamine 6-phosphate. N-Acetyl-D-glucosamine 6-phosphate + H2O <=> D-Glucosamine 6-phosphate + Acetate (R02059, EC 3.5.1.25). Catalysed by N-acetylglucosamine-6-phosphate deacetylase: nagA (FAZ90_04280).
  N-Acetyl-D-glucosamine => N-Acetyl-D-glucosamine 6-phosphate. Protein N(pi)-phospho-L-histidine + N-Acetyl-D-glucosamine <=> Protein histidine + N-Acetyl-D-glucosamine 6-phosphate (R05199, EC 2.7.1.193). Catalysed by sugar PTS system EIIA component: FAZ90_04120; N-acetylglucosamine PTS system EIICBA or EIICB component: FAZ90_04285, FAZ90_10465.
  D-Glucosamine => D-Glucosamine 6-phosphate. ATP + D-Glucosamine <=> ADP + D-Glucosamine 6-phosphate (R01961, EC 2.7.1.8). Catalysed by glucosamine kinase: FAZ90_02955.
  Chitin => Chitobiose. Chitin + H2O <=> Chitobiose + Chitin (R02334, EC 3.2.1.14). Catalysed by chitinase: FAZ90_17665, FAZ90_08210.
  Chitobiose => N-Acetyl-D-glucosamine. Chitobiose + H2O <=> 2 N-Acetyl-D-glucosamine (R00022, EC 3.2.1.52). Catalysed by beta-N-acetylhexosaminidase: nagZ (FAZ90_12285); hexosaminidase: FAZ90_02950, FAZ90_11180.
  Chitobiose => N-Acetyl-D-glucosamine + N-Acetyl-alpha-D-glucosamine 1-phosphate. Chitobiose + Orthophosphate <=> N-Acetyl-D-glucosamine + N-Acetyl-alpha-D-glucosamine 1-phosphate (R09942, EC 2.4.1.280). Catalysed by N,N'-diacetylchitobiose phosphorylase: FAZ90_02945.
  N-Acetylmuramic acid 6-phosphate <=> N-Acetyl-D-glucosamine 6-phosphate. (R)-Lactate + N-Acetyl-D-glucosamine 6-phosphate <=> N-Acetylmuramic acid 6-phosphate + H2O (R08555, EC 4.2.1.126). Catalysed by N-acetylmuramic acid 6-phosphate etherase: murQ (FAZ90_12295).
  N-Acetylmuramate => N-Acetylmuramic acid 6-phosphate. N-Acetylmuramate + Protein N(pi)-phospho-L-histidine <=> N-Acetylmuramic acid 6-phosphate + Protein histidine (R08559, EC 2.7.1.192). Catalysed by sugar PTS system EIIA component: FAZ90_04120.
  alpha-D-Glucose 6-phosphate <=> beta-D-Fructose 6-phosphate (R02740, EC 5.3.1.9). Catalysed by glucose-6-phosphate isomerase: FAZ90_13470.
  alpha-D-Glucose 6-phosphate <=> D-Fructose 6-phosphate (R13199, EC 5.3.1.9). Catalysed by glucose-6-phosphate isomerase: FAZ90_13470.
  D-Glucose 1-phosphate <=> ADP-glucose. ATP + D-Glucose 1-phosphate <=> Diphosphate + ADP-glucose (R00948, EC 2.7.7.27). Catalysed by glucose-1-phosphate adenylyltransferase: glgC (FAZ90_16820), glgC (FAZ90_05415).
  D-Fructose => D-Fructose 6-phosphate. ATP + D-Fructose <=> ADP + D-Fructose 6-phosphate (R00760, EC 2.7.1.4). Catalysed by fructokinase: FAZ90_17170.
  D-Glucose => alpha-D-Glucose 6-phosphate. Protein N(pi)-phospho-L-histidine + D-Glucose <=> Protein histidine + alpha-D-Glucose 6-phosphate (R02738, EC 2.7.1.199). Catalysed by sugar PTS system EIIA component: FAZ90_04120; glucose PTS system EIICB or EIICBA component: ptsG (FAZ90_05175).

Other genes on the map:
  pseB (FAZ90_14255): UDP-N-acetylglucosamine 4,6-dehydratase (inverting) [K15894; EC 4.2.1.115]
  pseF (FAZ90_14245): pseudaminic acid cytidylyltransferase [K15899; EC 2.7.7.81]

Modules complete in this genome:
  UDP-Gal biosynthesis, Gal => UDP-Gal (M00554)
  UDP-GlcNAc biosynthesis, prokaryotes, Fru-6P => UDP-GlcNAc (M00909)
  UDP-MurNAc biosynthesis, Fru-6P => UDP-MurNAc (M00995)
  UDP-GlcA/GalA biosynthesis, UDP-Glc => UDP-GlcA => UDP-GalA (M00999)
  GDP-Man biosynthesis, Fru-6P => GDP-Man (M01000)
